Acetoin degradation in Georgenia satyanarayanai

Class: Ketone degradation. Proteins placed by automatic annotation (unreviewed entries).

Other members. Genes: SAMN05216184_10670 (A0A2Y9C645)
